Organism: Sediminibacterium ginsengisoli. Proteins placed by automatic annotation (unreviewed entries).

Sub-pathway: 2-hydroxy-3-oxobutyl phosphate from D-ribulose 5-phosphate
Step 1 of 1: 3,4-dihydroxy-2-butanone-4-phosphate synthase (EC 4.1.99.12); GTP cyclohydrolase II (EC 3.5.4.25). Genes: ribBA (SAMN04488132_102284, A0A1T4L3R3)
  D-ribulose 5-phosphate = (2S)-2-hydroxy-3-oxobutyl phosphate + formate + H(+) [RHEA:18457]
  GTP + 4 H2O = 2,5-diamino-6-hydroxy-4-(5-phosphoribosylamino)-pyrimidine + formate + 2 phosphate + 3 H(+) [RHEA:23704]

Sub-pathway: 5-amino-6-(D-ribitylamino)uracil from GTP
Step 2 of 4: diaminohydroxyphosphoribosylaminopyrimidine deaminase (EC 3.5.4.26); 5-amino-6-(5-phosphoribosylamino)uracil reductase (EC 1.1.1.193). Genes: SAMN04488132_102177 (A0A1T4KXI9)
  2,5-diamino-6-hydroxy-4-(5-phosphoribosylamino)-pyrimidine + H2O + H(+) = 5-amino-6-(5-phospho-D-ribosylamino)uracil + NH4(+) [RHEA:21868]
  5-amino-6-(5-phospho-D-ribitylamino)uracil + NADP(+) = 5-amino-6-(5-phospho-D-ribosylamino)uracil + NADPH + H(+) [RHEA:17845]

Sub-pathway: riboflavin from 2-hydroxy-3-oxobutyl phosphate and 5-amino-6-(D-ribitylamino)uracil
Step 1 of 2: 6,7-dimethyl-8-ribityllumazine synthase (EC 2.5.1.78). Genes: ribH (SAMN04488132_11142, A0A1T4R9J7)
  (2S)-2-hydroxy-3-oxobutyl phosphate + 5-amino-6-(D-ribitylamino)uracil = 6,7-dimethyl-8-(1-D-ribityl)lumazine + phosphate + 2 H2O + H(+) [RHEA:26152]

Pathway: riboflavin biosynthesis (cofactor biosynthesis) in Sediminibacterium ginsengisoli.
